Organism: Asbolus verrucosus. Proteins placed by automatic annotation (unreviewed entries).

Member: cytochrome-c oxidase (EC 7.1.1.9). Genes: cox1 (A0A0U2C8C1)
  4 Fe(II)-[cytochrome c] + O2 + 8 H(+)(in) = 4 Fe(III)-[cytochrome c] + 2 H2O + 4 H(+)(out) [RHEA:11436]
Other members. Genes: BDFB_003876 (A0A482VIE6), BDFB_013259 (A0A482VK07), BDFB_006436 (A0A482VTL6), BDFB_002851 (A0A482VWF8), BDFB_004558 (A0A482W763), BDFB_002022 (A0A482W8A2), BDFB_000134 (A0A482WC95), BDFB_003793 (A0A482WDM9)

Pathway: oxidative phosphorylation (energy metabolism) in Asbolus verrucosus.
